Thiamine diphosphate biosynthesis in Carnobacterium iners

Class: Cofactor biosynthesis. Proteins placed by automatic annotation (unreviewed entries).

Sub-pathway: 4-methyl-5-(2-phosphoethyl)-thiazole from 5-(2-hydroxyethyl)-4-methylthiazole
Step 1 of 1: hydroxyethylthiazole kinase (EC 2.7.1.50). Genes: thiM (SAMN04488700_0163, A0A1X7MNS2)
  5-(2-hydroxyethyl)-4-methylthiazole + ATP = 4-methyl-5-(2-phosphooxyethyl)-thiazole + ADP + H(+) [RHEA:24212]

Sub-pathway: thiamine phosphate from 4-amino-2-methyl-5-diphosphomethylpyrimidine and 4-methyl-5-(2-phosphoethyl)-thiazole
Step 1 of 1: thiamine phosphate synthase (EC 2.5.1.3). Genes: thiE (SAMN04488700_0162, A0A1X7MQ77)
  4-methyl-5-(2-phosphooxyethyl)-thiazole + 4-amino-2-methyl-5-(diphosphooxymethyl)pyrimidine + H(+) = thiamine phosphate + diphosphate [RHEA:22328]
  2-[(2R,5Z)-2-carboxy-4-methylthiazol-5(2H)-ylidene]ethyl phosphate + 4-amino-2-methyl-5-(diphosphooxymethyl)pyrimidine + 2 H(+) = thiamine phosphate + CO2 + diphosphate [RHEA:47844]
  2-(2-carboxy-4-methylthiazol-5-yl)ethyl phosphate + 4-amino-2-methyl-5-(diphosphooxymethyl)pyrimidine + 2 H(+) = thiamine phosphate + CO2 + diphosphate [RHEA:47848]

Not placed at a step:
Member: tRNA uracil 4-sulfurtransferase (EC 2.8.1.4). Genes: thiI (SAMN04488700_2221, A0A1X7NP64)
  [ThiI sulfur-carrier protein]-S-sulfanyl-L-cysteine + a uridine in tRNA + 2 reduced [2Fe-2S]-[ferredoxin] + ATP + H(+) = [ThiI sulfur-carrier protein]-L-cysteine + a 4-thiouridine in tRNA + 2 oxidized [2Fe-2S]-[ferredoxin] + AMP + diphosphate [RHEA:24176]
  [ThiS sulfur-carrier protein]-C-terminal Gly-Gly-AMP + S-sulfanyl-L-cysteinyl-[cysteine desulfurase] + AH2 = [ThiS sulfur-carrier protein]-C-terminal-Gly-aminoethanethioate + L-cysteinyl-[cysteine desulfurase] + A + AMP + 2 H(+) [RHEA:43340]
